Organism: Chloroflexus aggregans DSM 9485. Proteins placed by automatic annotation (unreviewed entries).

Sub-pathway: D-glycero-alpha-D-manno-heptose 7-phosphate and D-glycero-beta-D-manno-heptose 7-phosphate from sedoheptulose 7-phosphate
Step 1 of 1: D-sedoheptulose-7-phosphate isomerase (EC 5.3.1.28). Genes: gmhA (Cagg_3621, B8GA83)
  2 D-sedoheptulose 7-phosphate = D-glycero-alpha-D-manno-heptose 7-phosphate + D-glycero-beta-D-manno-heptose 7-phosphate [RHEA:27489]

Pathway: D-glycero-D-manno-heptose 7-phosphate biosynthesis (carbohydrate biosynthesis) in Chloroflexus aggregans DSM 9485.
